Tetrahydrofolate biosynthesis in Candidatus Enterovibrio altilux

Class: Cofactor biosynthesis. Proteins placed by automatic annotation (unreviewed entries).

Sub-pathway: 2-amino-4-hydroxy-6-hydroxymethyl-7,8-dihydropteridine diphosphate from 7,8-dihydroneopterin triphosphate
Step 3 of 4: dihydroneopterin aldolase (EC 4.1.2.25); 7,8-dihydroneopterin epimerase (EC 5.1.99.8). Genes: BTN50_1236 (A0A291B9Q7)
  7,8-dihydroneopterin = 6-hydroxymethyl-7,8-dihydropterin + glycolaldehyde [RHEA:10540]
  7,8-dihydroneopterin = 7,8-dihydromonapterin [RHEA:45328]

Sub-pathway: 7,8-dihydrofolate from 2-amino-4-hydroxy-6-hydroxymethyl-7,8-dihydropteridine diphosphate and 4-aminobenzoate
Step 1 of 2: dihydropteroate synthase (EC 2.5.1.15). Genes: BTN50_1865 (A0A291BBF7)
  (7,8-dihydropterin-6-yl)methyl diphosphate + 4-aminobenzoate = 7,8-dihydropteroate + diphosphate [RHEA:19949]
Step 2 of 2: tetrahydrofolate synthase (EC 6.3.2.17); dihydrofolate synthase (EC 6.3.2.12). Genes: BTN50_0590 (A0A291B7Z6)
  (6S)-5,6,7,8-tetrahydrofolyl-(gamma-L-Glu)(n) + L-glutamate + ATP = (6S)-5,6,7,8-tetrahydrofolyl-(gamma-L-Glu)(n+1) + ADP + phosphate + H(+) [RHEA:10580]
  7,8-dihydropteroate + L-glutamate + ATP = 7,8-dihydrofolate + ADP + phosphate + H(+) [RHEA:23584]
  (6R)-5,10-methylenetetrahydrofolyl-(gamma-L-Glu)(n) + L-glutamate + ATP = (6R)-5,10-methylenetetrahydrofolyl-(gamma-L-Glu)(n+1) + ADP + phosphate + H(+) [RHEA:51912]
  10-formyltetrahydrofolyl-(gamma-L-Glu)(n) + L-glutamate + ATP = 10-formyltetrahydrofolyl-(gamma-L-Glu)(n+1) + ADP + phosphate + H(+) [RHEA:51904]

Not placed at a step:
Other members. Genes: BTN50_0727 (A0A291B8B4), BTN50_1189 (A0A291B9I7)
